Tricarboxylic acid cycle in Spheniscus mendiculus

Class: Carbohydrate metabolism. Proteins placed by automatic annotation (unreviewed entries).

Sub-pathway: isocitrate from oxaloacetate
Step 1 of 2: citrate synthase (unknown stereospecificity) (EC 2.3.3.16); citrate (Si)-synthase (EC 2.3.3.1). Genes: CS (FQV24_0000048, A0A8J4IH83)
  oxaloacetate + acetyl-CoA + H2O = citrate + CoA + H(+) [RHEA:16845]
Step 2 of 2: aconitate hydratase (EC 4.2.1.3). Genes: ACO2 (FQV24_0007263, A0A8J4MT48)
  citrate = D-threo-isocitrate [RHEA:10336]

Sub-pathway: succinate from succinyl-CoA (ligase route)
Step 1 of 1: succinate--CoA ligase (ADP-forming) (EC 6.2.1.5). Genes: FQV24_0003817 (A0A8J4INW7)
  succinate + ATP + CoA = succinyl-CoA + ADP + phosphate [RHEA:17661]
Step 1 of 1: succinate--CoA ligase (GDP-forming) (EC 6.2.1.4). Genes: FQV24_0012125 (A0A8J4IHS5)
  GTP + succinate + CoA = succinyl-CoA + GDP + phosphate [RHEA:22120]

Sub-pathway: fumarate from succinate (eukaryal route)
Step 1 of 1: succinate dehydrogenase (EC 1.3.5.1). Genes: SDHB_0 (FQV24_0015320, A0A8J4I9J3)
  a quinone + succinate = fumarate + a quinol [RHEA:40523]

Sub-pathway: (S)-malate from fumarate
Step 1 of 1: fumarate hydratase (EC 4.2.1.2). Genes: FH (FQV24_0005246, A0A8J4I8S7)
  (S)-malate = fumarate + H2O [RHEA:12460]
